Organism: Sedimentisphaera salicampi. Proteins placed by automatic annotation (unreviewed entries).

Sub-pathway: AMP from ADP
Step 1 of 1: adenylate kinase (EC 2.7.4.3). Genes: adk (STSP1_02090, A0A1W6LPG2)
  AMP + ATP = 2 ADP [RHEA:12973]

Pathway: AMP biosynthesis via salvage pathway (purine metabolism) in Sedimentisphaera salicampi.
